A KEGG organism pathway
Organism: Oryx dammah (scimitar-horned oryx) (Eukaryotes > Animals > Mammals > Artiodactyla)
The steps and any description are KEGG's general ones. This genome's genes are matched to them by orthology.

Interactions and regulation (reference wiring, genes placed by orthology)
- TGFB1/TGFB2/TGFB3 activates TGFBR1/TGFBR2.
- TGFBR1/TGFBR2 activates 120852520 [SMAD3]/120860896 [SMAD3].
- ADP activates STK11.
- STK11 activates PRKAA2 group (PRKAA2, PRKAA1, PRKAB2, PRKAB1, PRKAG3, PRKAG2, 120858195 [PRKAG], 120861280 [PRKAG]) and FOXO1 group (FOXO1, FOXO3, FOXO4, FOXO6) by phosphorylation.
- PRKAA2 group activates FOXO1 group by phosphorylation.
- AMP activates STK11.
- SMAD4 activates 120852520 [SMAD3]/120860896 [SMAD3].
- MAPK10/MAPK9/MAPK8 activates FOXO1 group by phosphorylation.
- STK4 activates FOXO1 group by phosphorylation.
- NLK inhibits FOXO1 group by phosphorylation.
- IGF1 activates IGF1R.
- IGF1R activates IRS1 group (IRS1, IRS2, IRS4, 120879389 [IRS3]).
- IRS1 group activates PIK3CB group (PIK3CB, PIK3CA, PIK3CD, PIK3R2, PIK3R1, 120856226 [PIK3R1_2_3]).
- PIK3CB group activates Phosphatidylinositol-3,4,5-trisphosphate.
- Phosphatidylinositol-3,4,5-trisphosphate activates PDPK1.
- PDPK1 activates CHUK/IKBKB, AKT2/AKT1/AKT3 and SGK1/SGK2/120878638 [SGK3] by phosphorylation.
- SGK1/SGK2/120878638 [SGK3] inhibits FOXO1 group by phosphorylation.
- AKT2/AKT1/AKT3 activates CHUK/IKBKB by phosphorylation.
- AKT2/AKT1/AKT3 inhibits FOXO1 group by phosphorylation.
- CHUK/IKBKB inhibits FOXO1 group by phosphorylation.
- CHUK/IKBKB inhibits PTEN.
- PTEN inhibits Phosphatidylinositol-3,4,5-trisphosphate by dephosphorylation.
- INS activates INSR.
- INSR activates IRS1 group.
- SETD7 inhibits FOXO1 group by methylation.
- L-Glutamate activates GRM1.
- GRM1 binds HOMER1/HOMER3/HOMER2 and AGAP2.
- HOMER1/HOMER3/HOMER2 indirectly activates PIK3CB group.
- AGAP2 indirectly activates PIK3CB group.
- IL6 indirectly activates STAT3.
- STAT3 activates FOXO1 group.
- IL10 indirectly activates STAT3.
- 120857637 [CSNK1E] activates FOXO1 group by phosphorylation.
- MAPK12 group (MAPK12, MAPK11, MAPK13, MAPK14) activates FOXO1 group by phosphorylation.
- CDK2 inhibits FOXO1 group by phosphorylation.
- PRMT1 activates FOXO1 group by methylation.
- USP7 inhibits FOXO1 group.
- FOXO1 group induces expression of CCNB1/CCNB2/CCNB3, CCND1/CCND2, CCNG2, CDKN2B, CDKN2D, CDKN1A, CDKN1B, RBL2, PLK1 group (PLK1, PLK2, PLK3, PLK4, 120868434 [PLK1]), GADD45A/GADD45B/GADD45G, FASLG, BCL2L11, TNFSF10, BCL6, BNIP3, 120852632 [ATG12]/120860983 [ATG12], GABARAPL1/GABARAP/GABARAPL2, CAT, SOD2, ATM, PCK2/PCK1, G6PC2/G6PC3/G6PC1, IL7R, KLF2, S1PR1/S1PR4, RAG1/RAG2, FBXO32/FBXO25 and DEPP1.
- EGF activates EGFR.
- EGFR activates GRB2.
- GRB2 activates SOS1/SOS2.
- SOS1/SOS2 activates HRAS/KRAS/NRAS.
- HRAS/KRAS/NRAS activates BRAF/RAF1/ARAF.
- BRAF/RAF1/ARAF activates MAP2K1/MAP2K2/120860906 [MAP2K1] by phosphorylation.
- MAP2K1/MAP2K2/120860906 [MAP2K1] activates MAPK1/MAPK3/120882996 [ERK] by phosphorylation.
- MAPK1/MAPK3/120882996 [ERK] inhibits FOXO1 group by phosphorylation.

Genes
- PIK3CB (120857849): phosphatidylinositol 4,5-bisphosphate 3-kinase catalytic subunit beta isoform [K00922; EC 2.7.1.153]
- PIK3CA (120871400): phosphatidylinositol 4,5-bisphosphate 3-kinase catalytic subunit alpha isoform [K00922; EC 2.7.1.153]
- PIK3CD (120880186): phosphatidylinositol 4,5-bisphosphate 3-kinase catalytic subunit delta isoform isoform X1 [K00922; EC 2.7.1.153]
- G6PC2 (120854888): glucose-6-phosphatase 2 [K01084; EC 3.1.3.9]
- G6PC3 (120867042): glucose-6-phosphatase 3 isoform X1 [K01084; EC 3.1.3.9]
- G6PC1 (120867120): glucose-6-phosphatase isoform X1 [K01084; EC 3.1.3.9]
- PTEN (120873785): phosphatidylinositol-3,4,5-trisphosphate 3-phosphatase and dual-specificity protein phosphatase PTEN [K01110; EC 3.1.3.16, 3.1.3.48, 3.1.3.67]
- PCK2 (120853458): phosphoenolpyruvate carboxykinase [GTP], mitochondrial [K01596; EC 4.1.1.32]
- PCK1 (120869363): phosphoenolpyruvate carboxykinase, cytosolic [GTP] isoform X1 [K01596; EC 4.1.1.32]
- CDK2 (120857423): cyclin-dependent kinase 2 isoform X1 [K02206; EC 2.7.11.22]
- 120856226: phosphatidylinositol 3-kinase regulatory subunit gamma [K02649]
- PIK3R2 (120864210): phosphatidylinositol 3-kinase regulatory subunit beta isoform X1 [K02649]
- PIK3R1 (120879604): phosphatidylinositol 3-kinase regulatory subunit alpha isoform X1 [K02649]
- HRAS (120874214): GTPase HRas isoform X1 [K02833]
- SOS1 (120851694): son of sevenless homolog 1 isoform X1 [K03099]
- SOS2 (120853124): son of sevenless homolog 2 [K03099]
- CAT (120876868): catalase [K03781; EC 1.11.1.6]
- SKP2 (120879342): S-phase kinase-associated protein 2 isoform X1 [K03875]
- S1PR1 (120856783): sphingosine 1-phosphate receptor 1 [K04288]
- S1PR4 (120864793): sphingosine 1-phosphate receptor 4 [K04293]
- EGF (120862277): LOW QUALITY PROTEIN: pro-epidermal growth factor [K04357]
- EGFR (120867903): epidermal growth factor receptor [K04361; EC 2.7.10.1]
- GRB2 (120866765): growth factor receptor-bound protein 2 [K04364]
- BRAF (120877657): serine/threonine-protein kinase B-raf isoform X1 [K04365; EC 2.7.11.1]
- RAF1 (120868108): RAF proto-oncogene serine/threonine-protein kinase isoform X1 [K04366; EC 2.7.11.1]
- MAP2K1 (120852527): dual specificity mitogen-activated protein kinase kinase 1 isoform X1 [K04368; EC 2.7.12.2]
- 120860906: dual specificity mitogen-activated protein kinase kinase 1 isoform X1 [K04368; EC 2.7.12.2]
- MAP2K2 (120864821): dual specificity mitogen-activated protein kinase kinase 2 isoform X1 [K04369; EC 2.7.12.2]
- MAPK1 (120871418): mitogen-activated protein kinase 1 [K04371; EC 2.7.11.24]
- MAPK3 (120876943): mitogen-activated protein kinase 3 [K04371; EC 2.7.11.24]
- 120882996: mitogen-activated protein kinase 1-like [K04371; EC 2.7.11.24]
- TGFBR2 (120867879): TGF-beta receptor type-2 isoform X1 [K04388; EC 2.7.11.30]
- FASLG (120880243): tumor necrosis factor ligand superfamily member 6 [K04389]
- GADD45A (120857017): growth arrest and DNA damage-inducible protein GADD45 alpha [K04402]
- GADD45B (120864775): growth arrest and DNA damage-inducible protein GADD45 beta [K04402]
- GADD45G (120864843): growth arrest and DNA damage-inducible protein GADD45 gamma [K04402]
- STK4 (120869551): serine\/threonine-protein kinase 4 isoform X1 [K04411]
- MAPK10 (120861535): mitogen-activated protein kinase 10 isoform X1 [K04440; EC 2.7.11.24]
- MAPK9 (120864358): mitogen-activated protein kinase 9 isoform X1 [K04440; EC 2.7.11.24]
- MAPK8 (120865345): mitogen-activated protein kinase 8 isoform X1 [K04440; EC 2.7.11.24]
- MAPK12 (120857807): mitogen-activated protein kinase 12 [K04441; EC 2.7.11.24]
- MAPK11 (120857808): mitogen-activated protein kinase 11 isoform X1 [K04441; EC 2.7.11.24]
- MAPK13 (120870210): mitogen-activated protein kinase 13 isoform X1 [K04441; EC 2.7.11.24]
- MAPK14 (120870211): mitogen-activated protein kinase 14 isoform X1 [K04441; EC 2.7.11.24]
- AKT2 (120872394): RAC-beta serine/threonine-protein kinase isoform X1 [K04456; EC 2.7.11.1]
- AKT1 (120875130): RAC-alpha serine/threonine-protein kinase [K04456; EC 2.7.11.1]
- AKT3 (120880303): RAC-gamma serine/threonine-protein kinase isoform X1 [K04456; EC 2.7.11.1]
- CHUK (120873530): inhibitor of nuclear factor kappa-B kinase subunit alpha isoform X1 [K04467; EC 2.7.11.10]
- NLK (120866310): serine/threonine-protein kinase NLK isoform X1 [K04468; EC 2.7.11.24]
- EP300 (120857601): histone acetyltransferase p300 [K04498; EC 2.3.1.48]
- CREBBP (120874330): E1A/CREB-binding protein [K04498; EC 2.3.1.48]
- SMAD4 (120880976): mothers against decapentaplegic homolog 4 [K04501]
- CCND1 (120874144): G1/S-specific cyclin-D1 [K04503]
- INS (120874170): insulin [K04526]
- INSR (120863920): insulin receptor isoform X1 [K04527; EC 2.7.10.1]
- SOD2 (120862810): superoxide dismutase, Fe-Mn family [K04564; EC 1.15.1.1]
- GRM1 (120862584): metabotropic glutamate receptor 1 isoform X1 [K04603]
- TGFBR1 (120862774): TGF-beta receptor type-1 isoform X1 [K04674; EC 2.7.11.30]
- CDKN2B (120862151): LOW QUALITY PROTEIN: cyclin-dependent kinase 4 inhibitor B [K04685]
- STAT3 (120867076): signal transducer and activator of transcription 3 isoform X1 [K04692]
- TNFSF10 (120869589): tumor necrosis factor ligand superfamily member 10 isoform X1 [K04721]
- ATM (120876210): serine-protein kinase ATM [K04728; EC 2.7.11.1]
- IL7R (120879335): interleukin 7 receptor [K05072]
- IGF1R (120875257): insulin-like growth factor 1 receptor [K05087; EC 2.7.10.1]
- IL6 (120878073): interleukin-6 [K05405]
- IL10 (120879937): interleukin-10 [K05443]
- IGF1 (120858659): insulin-like growth factor I isoform X1 [K05459]
- CCNB1 (120879607): G2/mitotic-specific cyclin-B1 [K05868]
- PDPK1 (120873714): 3-phosphoinositide-dependent protein kinase 1 [K06276; EC 2.7.11.1]
- CDKN2D (120863969): cyclin-dependent kinase 4 inhibitor D [K06623]
- CDKN1B (120858866): cyclin-dependent kinase inhibitor 1B [K06624]
- CDKN1A (120870199): cyclin-dependent kinase inhibitor 1 [K06625]
- 120868434: serine/threonine-protein kinase PLK1-like [K06631; EC 2.7.11.21]
- PLK1 (120876160): serine/threonine-protein kinase PLK1 [K06631; EC 2.7.11.21]
- MDM2 (120857720): E3 ubiquitin-protein ligase Mdm2 [K06643; EC 2.3.2.27]
- IRS2 (120883252): insulin receptor substrate 2 [K07187]
- SLC2A4 (120866070): solute carrier family 2, facilitated glucose transporter member 4 [K07191]
- PRKAA2 (120856086): 5'-AMP-activated protein kinase catalytic subunit alpha-2 isoform X1 [K07198; EC 2.7.11.31]
- PRKAA1 (120879416): 5'-AMP-activated protein kinase catalytic subunit alpha-1 isoform X1 [K07198; EC 2.7.11.31]
- PRKAB2 (120855986): 5'-AMP-activated protein kinase subunit beta-2 [K07199]
- PRKAB1 (120871110): 5'-AMP-activated protein kinase subunit beta-1 [K07199]
- PRKAG3 (120854364): 5'-AMP-activated protein kinase subunit gamma-3 isoform X1 [K07200]
- 120858195: 5'-AMP-activated protein kinase subunit gamma-1 [K07200]
- 120861280: 5'-AMP-activated protein kinase subunit gamma-1 [K07200]
- PRKAG2 (120877947): 5'-AMP-activated protein kinase subunit gamma-2 isoform X1 [K07200]
- FOXO1 (120883089): forkhead box protein O1 [K07201]
- IKBKB (120865846): inhibitor of nuclear factor kappa-B kinase subunit beta isoform X1 [K07209; EC 2.7.11.10]
- STK11 (120863710): serine/threonine-protein kinase STK11 isoform X1 [K07298; EC 2.7.11.1]
- KRAS (120858492): GTPase KRas isoform X1 [K07827]
- NRAS (120856043): GTPase NRas [K07828]
- 120852632: ubiquitin-like protein ATG12 [K08336]
- 120860983: ubiquitin-like protein ATG12 [K08336]
- GABARAPL1 (120858827): gamma-aminobutyric acid receptor-associated protein-like 1 [K08341]
- GABARAP (120866076): gamma-aminobutyric acid receptor-associated protein [K08341]
- GABARAPL2 (120872848): gamma-aminobutyric acid receptor-associated protein-like 2 [K08341]
- ARAF (120882071): serine\/threonine-protein kinase A-Raf isoform X1 [K08845; EC 2.7.11.1]
- PLK2 (120879536): serine\/threonine-protein kinase PLK2 [K08861; EC 2.7.11.21]
- PLK3 (120856216): serine\/threonine-protein kinase PLK3 [K08862; EC 2.7.11.21]
- PLK4 (120870947): serine\/threonine-protein kinase PLK4 isoform X1 [K08863; EC 2.7.11.21]
- 120857637: casein kinase I isoform X1 [K08960; EC 2.7.11.1]
- FOXG1 (120875411): forkhead box protein G [K09385]
- FOXO3 (120862529): forkhead box protein O3 [K09408]
- CCNG2 (120861478): cyclin G2 [K10146]
- CCND2 (120857878): G1/S-specific cyclin-D2 [K10151]
- FBXO32 (120878937): F-box protein 25/32 [K10305]
- FBXO25 (120880921): F-box protein 25/32 [K10305]
- RAG1 (120876880): V(D)J recombination-activating protein 1 [K10628; EC 2.3.2.27]
- RAG2 (120876882): recombination-activating protein 2 [K10988]
- SIRT1 (120865204): NAD-dependent protein deacetylase sirtuin-1 isoform X1 [K11411; EC 2.3.1.286]
- SETD7 (120870919): histone-lysine N-methyltransferase SETD7 [K11431; EC 2.1.1.364]
- PRMT1 (120872122): protein arginine N-methyltransferase 1 isoform X1 [K11434; EC 2.1.1.319]
- USP7 (120855595): ubiquitin carboxyl-terminal hydrolase 7 [K11838; EC 3.4.19.12]
- FOXO4 (120882009): forkhead box protein O4 [K12358]
- SGK1 (120863053): serine/threonine-protein kinase Sgk1 isoform X1 [K13302; EC 2.7.11.1]
- SGK2 (120869227): serine\/threonine-protein kinase Sgk2 isoform X1 [K13303; EC 2.7.11.1]
- 120878638: serine\/threonine-protein kinase Sgk3 [K13304; EC 2.7.11.1]
- TGFB1 (120872413): transforming growth factor beta-1 proprotein isoform X1 [K13375]
- TGFB2 (120880130): transforming growth factor beta-2 proprotein isoform X1 [K13376]
- TGFB3 (120852691): transforming growth factor beta-3 proprotein [K13377]
- HOMER1 (120852573): homer [K15010]
- HOMER3 (120864282): homer [K15010]
- HOMER2 (120875606): homer [K15010]
- BNIP3 (120873846): BCL2/adenovirus E1B 19 kDa protein-interacting protein 3 [K15464]
- BCL6 (120872541): B-cell lymphoma 6 protein [K15618]
- IRS1 (120854447): insulin receptor substrate 1 [K16172]
- RBL2 (120873101): retinoblastoma-like protein 2 isoform X1 [K16332]
- BCL2L11 (120883514): Bcl-2-like protein 11 [K16341]
- 120879389: insulin receptor substrate 1-like [K17445]
- IRS4 (120881381): insulin receptor substrate 4 [K17446]
- KLF2 (120864192): krueppel-like factor 2 [K17845]
- FOXO6 (120856333): forkhead box protein O6 [K17847]
- AGAP2 (120857503): arf-GAP with GTPase, ANK repeat and PH domain-containing protein 2 isoform X1 [K17848]
- CCNB2 (120853048): G2/mitotic-specific cyclin-B2 [K21770]
- CCNB3 (120882140): G2/mitotic-specific cyclin-B3 isoform X1 [K21771]
- 120852520: mothers against decapentaplegic homolog 3 isoform X1 [K23605]
- 120860896: mothers against decapentaplegic homolog 3 isoform X1 [K23605]
- DEPP1 (120865491): protein DEPP1 [K27679]

Name of this pathway: FoxO signaling pathway - Oryx dammah (scimitar-horned oryx)
KEGG pathway oda04068
Class: Environmental Information Processing > Signal transduction
